Threonine biosynthesis in Alcaligenes faecalis ZD02

Genome GCF_000967305.2 (Betaproteobacteria); 2 of 3 orthologous groups present.

- SrkA, Homoserine kinase (COG2334; EC 2.7.1.39): UZ73_RS01100 (WP_026483379.1, 323 aa)
- ThrC, Threonine synthase (COG0498; EC 4.2.3.1): UZ73_RS05045 (WP_045931118.1, 469 aa)
Not found in this genome: ThrB (COG0083)
